# Taurine and hypotaurine metabolism - Acinetobacter radioresistens
KEGG pathway arj00430
Organism: Acinetobacter radioresistens (Prokaryotes > Bacteria > other Gammaproteobacteria > Acinetobacter)
Derived from the reference map by orthology, which does not show that the pathway is active here.
Only part of this genome's gene assignments is listed here.
Class: Metabolism > Metabolism of other amino acids

Phosphate acetyltransferase-acetate kinase pathway, acetyl-CoA => acetate (module M00579, complete in this genome):
Step 1: Acetyl-CoA <=> Acetyl phosphate. Acetyl-CoA + Orthophosphate <=> CoA + Acetyl phosphate (R00230, EC 2.3.1.8). Catalysed by phosphate acetyltransferase: DOM24_02035.
Step 2: Acetyl phosphate <=> Acetate. ATP + Acetate <=> ADP + Acetyl phosphate (R00315, EC 2.7.2.1). Catalysed by acetate kinase: DOM24_02040.

Modules complete in this genome:
- Phosphate acetyltransferase-acetate kinase pathway, acetyl-CoA => acetate (M00579)
